EMBL GEMs Thalassospira xiamenensis M 5 DSM 17429: Threonine and Lysine Metabolism
Organism: Thalassospira xiamenensis M 5 DSM 17429
13 reactions and 19 genes.
The model file names no subsystems; reactions are grouped by the subsystem or pathway that their identifiers have in BiGG, VMH, KEGG or MetaCyc, so a group may be only a fragment of its pathway.

reaction | equation | compartment | EC | gene rule | PMID
ASPK: Aspartate kinase | L-Aspartate + ATP <-> 4-Phospho-L-aspartate + ADP | cytosol | 2.7.2.4 | WP_007089561.1 or WP_007091123.1 | -
ASAD: Aspartate-semialdehyde dehydrogenase | L-Aspartate 4-semialdehyde + NADP+ + Phosphate <-> 4-Phospho-L-aspartate + H+ + NADPH | cytosol | 1.2.1.11 | WP_007089137.1 or WP_007091858.1 | -
ATHRDHr: L-allo-threonine dehydrogenase | L-Allo-threonine + NADP+ <-> L-2-Amino-3-oxobutanoate + H+ + NADPH | cytosol | 1.1.1.381 | WP_007091939.1 | -
HSDy: Homoserine dehydrogenase (NADPH) | L-Homoserine + NADP+ <-> L-Aspartate 4-semialdehyde + H+ + NADPH | cytosol | 1.1.1.3 | WP_007091617.1 | -
DHDPS: Dihydrodipicolinate synthase | L-Aspartate 4-semialdehyde + Pyruvate -> 2,3-Dihydrodipicolinate + H+ + 2 H2O | cytosol | - | WP_007089480.1 or WP_007091514.1 | -
DHDPRy: Dihydrodipicolinate reductase (NADPH) | 2,3-Dihydrodipicolinate + H+ + NADPH -> NADP+ + 2,3,4,5-Tetrahydrodipicolinate | cytosol | 1.3.1.26 | WP_007088589.1 | -
THDPS: Tetrahydrodipicolinate succinylase | H2O + Succinyl-CoA + 2,3,4,5-Tetrahydrodipicolinate -> CoA + N-Succinyl-2-L-amino-6-oxoheptanedioate | cytosol | 2.3.1.117 | WP_007091836.1 | -
SDPTA: Succinyldiaminopimelate transaminase | 2-Oxoglutarate + N-Succinyl-LL-2,6-diaminoheptanedioate <-> L-Glutamate + N-Succinyl-2-L-amino-6-oxoheptanedioate | cytosol | 2.6.1.17 | WP_007088294.1 or WP_007088722.1 or WP_007091887.1 | -
HSK: Homoserine kinase | ATP + L-Homoserine -> ADP + H+ + O-Phospho-L-homoserine | cytosol | 2.7.1.39 | WP_007092364.1 | -
THRS: Threonine synthase | H2O + O-Phospho-L-homoserine -> Phosphate + L-Threonine | cytosol | 4.2.3.1 | WP_007092267.1 | -
SDPDS: Succinyl-diaminopimelate desuccinylase | H2O + N-Succinyl-LL-2,6-diaminoheptanedioate -> LL-2,6-Diaminoheptanedioate + Succinate | cytosol | 3.5.1.18 | WP_007089350.1 or WP_007091835.1 | -
DAPE: Diaminopimelate epimerase | LL-2,6-Diaminoheptanedioate <-> Meso-2,6-Diaminoheptanedioate | cytosol | 5.1.1.7 | WP_007089110.1 | -
DAPDC: Diaminopimelate decarboxylase | Meso-2,6-Diaminoheptanedioate + H+ -> CO2 + L-Lysine | cytosol | 4.1.1.20 | WP_007092014.1 | -